IMP biosynthesis via de novo pathway in Callorhinus ursinus

Class: Purine metabolism. Proteins placed by automatic annotation (unreviewed entries).

Sub-pathway: 5-amino-1-(5-phospho-D-ribosyl)imidazole from N(2)-formyl-N(1)-(5-phospho-D-ribosyl)glycinamide
Step 2 of 2: phosphoribosylformylglycinamidine cyclo-ligase (EC 6.3.3.1); phosphoribosylamine--glycine ligase (EC 6.3.4.13); phosphoribosylglycinamide formyltransferase 1 (EC 2.1.2.2). Genes: GART (A0A3Q7P2C1)
  2-formamido-N(1)-(5-O-phospho-beta-D-ribosyl)acetamidine + ATP = 5-amino-1-(5-phospho-beta-D-ribosyl)imidazole + ADP + phosphate + H(+) [RHEA:23032]
  5-phospho-beta-D-ribosylamine + glycine + ATP = N(1)-(5-phospho-beta-D-ribosyl)glycinamide + ADP + phosphate + H(+) [RHEA:17453]
  N(1)-(5-phospho-beta-D-ribosyl)glycinamide + (6R)-10-formyltetrahydrofolate = N(2)-formyl-N(1)-(5-phospho-beta-D-ribosyl)glycinamide + (6S)-5,6,7,8-tetrahydrofolate + H(+) [RHEA:15053]

Sub-pathway: 5-amino-1-(5-phospho-D-ribosyl)imidazole-4-carboxamide from 5-amino-1-(5-phospho-D-ribosyl)imidazole-4-carboxylate
Step 2 of 2: adenylosuccinate lyase (EC 4.3.2.2). Genes: ADSL (A0A3Q7PUI7)
  (2S)-2-[5-amino-1-(5-phospho-beta-D-ribosyl)imidazole-4-carboxamido]succinate = 5-amino-1-(5-phospho-beta-D-ribosyl)imidazole-4-carboxamide + fumarate [RHEA:23920]
  N(6)-(1,2-dicarboxyethyl)-AMP = fumarate + AMP [RHEA:16853]

Sub-pathway: IMP from 5-formamido-1-(5-phospho-D-ribosyl)imidazole-4-carboxamide
Step 1 of 1: IMP cyclohydrolase (EC 3.5.4.10); phosphoribosylaminoimidazolecarboxamide formyltransferase (EC 2.1.2.3). Genes: ATIC (A0A3Q7QZY8)
  IMP + H2O = 5-formamido-1-(5-phospho-D-ribosyl)imidazole-4-carboxamide [RHEA:18445]
  (6R)-10-formyltetrahydrofolate + 5-amino-1-(5-phospho-beta-D-ribosyl)imidazole-4-carboxamide = 5-formamido-1-(5-phospho-D-ribosyl)imidazole-4-carboxamide + (6S)-5,6,7,8-tetrahydrofolate [RHEA:22192]
  10-formyldihydrofolate + 5-amino-1-(5-phospho-beta-D-ribosyl)imidazole-4-carboxamide = 5-formamido-1-(5-phospho-D-ribosyl)imidazole-4-carboxamide + 7,8-dihydrofolate [RHEA:59144]

Sub-pathway: N(1)-(5-phospho-D-ribosyl)glycinamide from 5-phospho-alpha-D-ribose 1-diphosphate
Step 1 of 2: amidophosphoribosyltransferase (EC 2.4.2.14). Genes: PPAT (A0A3Q7RRR7)
  5-phospho-beta-D-ribosylamine + L-glutamate + diphosphate = 5-phospho-alpha-D-ribose 1-diphosphate + L-glutamine + H2O [RHEA:14905]

Not placed at a step:
Other members. Genes: PFAS (A0A3Q7NH44)
